Organism: Rhodopirellula bahusiensis. Proteins placed by automatic annotation (unreviewed entries).

Other members. Genes: CEE69_28855 (A0A2G1VZ45)

Pathway: pentose and glucuronate interconversion (carbohydrate metabolism) in Rhodopirellula bahusiensis.
